One subsystem of AGORA2 Rickettsiella grylli, a genome-scale metabolic model of Rickettsiella grylli, version 2.01: 3 reactions and 3 genes.

reaction | equation | compartment | EC | gene rule | PMID
Superoxide Dismutase | 2 H+ + 2 superoxide -> Hydrogen peroxide + O2 | cytosol | 1.15.1.1 | RICGR_RS06490 | -
hydrogen peroxide reductase (thioredoxin) | Hydrogen peroxide + Reduced thioredoxin -> 2 H2O + Oxidized thioredoxin | cytosol | 1.11.1.7 | RICGR_RS01220 | -
Hydrogen-Peroxide:Hydrogen-Peroxide Oxidoreductase Ec:1.11.1.6 | 2 Hydrogen peroxide -> 2 H2O + O2 | cytosol | 1.11.1.6 | RICGR_RS01310 | -

Genes: RICGR_RS06490, RICGR_RS01220, RICGR_RS01310

Subsystem: ROS detoxification